Organism: Terrabacter aerolatus. Proteins placed by automatic annotation (unreviewed entries).

Sub-pathway: L-homocysteine from O-succinyl-L-homoserine
Step 1 of 1. Genes: metZ (TAE01_38070, A0A512D6J0)
  O-succinyl-L-homoserine + hydrogen sulfide = L-homocysteine + succinate [RHEA:27826]

Sub-pathway: L-homoserine from L-aspartate
Step 1 of 3: aspartate kinase (EC 2.7.2.4). Genes: TAE01_00310 (A0A512CVH1)
  L-aspartate + ATP = 4-phospho-L-aspartate + ADP [RHEA:23776]
Step 2 of 3: aspartate-semialdehyde dehydrogenase (EC 1.2.1.11). Genes: asd (TAE01_32150, A0A512D4K8)
  L-aspartate 4-semialdehyde + phosphate + NADP(+) = 4-phospho-L-aspartate + NADPH + H(+) [RHEA:24284]
Step 3 of 3: homoserine dehydrogenase (EC 1.1.1.3). Genes: TAE01_05180 (A0A512CWT9)
  L-homoserine + NAD(+) = L-aspartate 4-semialdehyde + NADH + H(+) [RHEA:15757]
  L-homoserine + NADP(+) = L-aspartate 4-semialdehyde + NADPH + H(+) [RHEA:15761]

Sub-pathway: L-methionine from L-homocysteine (MetH route)
Step 1 of 1: methionine synthase (EC 2.1.1.13). Genes: metH (TAE01_24060, A0A512D2A0)
  (6S)-5-methyl-5,6,7,8-tetrahydrofolate + L-homocysteine = (6S)-5,6,7,8-tetrahydrofolate + L-methionine [RHEA:11172]

Sub-pathway: O-acetyl-L-homoserine from L-homoserine
Step 1 of 1: homoserine O-acetyltransferase (EC 2.3.1.31). Genes: metX (TAE01_08490, A0A512CXV1)
  L-homoserine + acetyl-CoA = O-acetyl-L-homoserine + CoA [RHEA:13701]

Pathway: L-methionine biosynthesis via de novo pathway (amino-acid biosynthesis) in Terrabacter aerolatus.
